Organism: Micromonospora jinlongensis. Proteins placed by automatic annotation (unreviewed entries).

Other members. Genes: pup (HNR22_000663, A0A7Y9WWP8), prcA (HNR22_000666, A0A7Y9WWU2), prcB (HNR22_000665, A0A7Y9WX20), pafA (HNR22_000675, A0A7Z0BB92)

Pathway: proteasomal Pup-dependent pathway (protein degradation) in Micromonospora jinlongensis.
